Gut microbiome atlas model msp_1386, a genome-scale metabolic model of unclassified Ruminococcaceae (metagenomic species pangenome msp_1386): subsystems with one or two reactions
The model file names no subsystems; reactions are grouped by the subsystem or pathway that their identifiers have in BiGG, VMH, KEGG or MetaCyc, so a group may be only a fragment of its pathway.

(aminomethyl)phosphonate degradation
- H2O + PPi → 2 Phosphate + 2 H+ in the cytosol. Pyrophosphate phosphohydrolase (EC 3.6.1.1), no gene assigned.

Vitamin B6 metabolism
- ATP + Pyridoxal → ADP + Pyridoxal phosphate in the cytosol. ATP:pyridoxal 5'-phosphotransferase (EC 2.7.1.35), no gene assigned.
- 2-Oxoglutarate + 4-(Phosphonooxy)-threonine ⇌ L-Glutamate + 2-Oxo-3-hydroxy-4-phosphobutanoate in the cytosol. O-Phospho-4-hydroxy-L-threonine:2-oxoglutarate aminotransferase (EC 2.6.1.52), no gene assigned.

pyruvate fermentation to acetate and lactate I
- NAD + CoA + Pyruvate → NADH + CO2 + Acetyl-CoA in the cytosol. pyruvate:NAD+ 2-oxidoreductase (CoA-acetylating) (EC 1.2.4.1, 1.8.1.4, 2.3.1.12, 1.2.1.51), no gene assigned.

superoxide radicals degradation
- 2 O2- → O2 + H2O2 in the cytosol. Superoxide:superoxide oxidoreductase (EC 1.15.1.1), no gene assigned.

Taurine and hypotaurine metabolism
- ADP + Acetylphosphate → ATP + Acetate + H+ in the cytosol. ATP:acetate phosphotransferase (EC 2.7.2.1, 2.7.2.15), no gene assigned.
- H2O + NAD + 3-Sulfinoalanine → NADH + H+ + L-Cysteate in the cytosol. rxn01758, no gene assigned.

Synthesis and degradation of ketone bodies
- HMG-CoA ⇌ Acetyl-CoA + Acetoacetate in the cytosol. (S)-3-Hydroxy-3-methylglutaryl-CoA acetoacetate-lyase (EC 4.1.3.4), no gene assigned.
- Succinyl-CoA + Acetoacetate ⇌ Succinate + Acetoacetyl-CoA in the cytosol. Succinyl-CoA:3-oxo-acid CoA-transferase (EC 2.8.3.5), no gene assigned.

superpathway of chorismate metabolism
- H2O + GTP → Formate + H+ + 7,8-Dihydroneopterin 3'-triphosphate in the cytosol. GTP 7,8-8,9-dihydrolase (EC 3.5.4.16), no gene assigned.

Lysine degradation
- L-Lysine + H+ → CO2 + Cadaverine in the cytosol. L-Lysine carboxy-lyase (EC 4.1.1.18), no gene assigned.
- D-Lysine + 2-Oxo acid ⇌ H+ + 2-Oxo-6-aminocaproate + D-Amino acid in the cytosol. D-Lysine:2-oxocarboxylate aminotransferase (EC 2.6.1.21), no gene assigned.

Glutathione metabolism
- H2O + GSH ⇌ L-Glutamate + Cys-Gly in the cytosol. glutathione hydralase (periplasmic) (EC 2.3.2.2, 3.4.11.4), no gene assigned.
- H2O + Cys-Gly ⇌ Glycine + L-Cysteine in the cytosol. membrane alanyl aminopeptidase (EC 3.4.11.2, 3.4.11.1, 3.4.11.23, 3.4.13.3), no gene assigned.

Sulfur metabolism
- H2O + O2 + Sulfite → H2O2 + Sulfate + H+ in the cytosol. Sulfite:oxygen oxidoreductase (EC 1.8.3.1), no gene assigned.
- 3 NADPH + 4 H+ + Sulfite → 3 H2O + 3 NADP + H2S in the cytosol. hydrogen-sulfide:NADP+ oxidoreductase (EC 1.8.1.2, 1.8.2.2), no gene assigned.

S-methyl-5-thio-alpha-D-ribose 1-phosphate degradation II
- MTTL + O-Acetyl-L-homoserine → Acetate + L-Methionine + H+ in the cytosol. O-Acetyl-L-homoserine acetate-lyase (adding methanethiol) (EC 2.5.1.49, 4.2.99.10), no gene assigned.

beta-Alanine metabolism
- NAD + CoA + 3-Oxopropanoate → NADH + CO2 + Acetyl-CoA in the cytosol. 3-Oxopropanoate:NAD+ oxidoreductase (decarboxylating, (EC 1.2.1.18, 1.2.1.27), no gene assigned.
- NADP + CoA + 3-Oxopropanoate → NADPH + CO2 + Acetyl-CoA in the cytosol. 3-Oxopropanoate:NADP+ oxidoreductase (decarboxylating, (EC 1.2.1.18), no gene assigned.

Ubiquinone and other terpenoid-quinone biosynthesis
- 2-Oxoglutarate + L-Tyrosine ⇌ L-Glutamate + p-hydroxyphenylpyruvate in the cytosol. L-Tyrosine:2-oxoglutarate aminotransferase (EC 2.6.1.1, 2.6.1.1, 2.6.1.9, 2.6.1.5, 2.6.1.57, 2.6.1.9), no gene assigned.

Methane metabolism
- ATP + D-fructose-6-phosphate → ADP + D-fructose-1,6-bisphosphate in the cytosol. ATP:D-fructose-6-phosphate 1-phosphotransferase (EC 2.7.1.11), no gene assigned.
- D-fructose-1,6-bisphosphate ⇌ Glycerone-phosphate + Glyceraldehyde3-phosphate in the cytosol. D-Fructose-1,6-bisphosphate D-glyceraldehyde-3-phosphate-lyase (EC 4.1.2.13), no gene assigned.

Carbon fixation in photosynthetic organisms
- D-fructose-6-phosphate + Glyceraldehyde3-phosphate ⇌ D-Xylulose5-phosphate + D-Erythrose4-phosphate in the cytosol. D-Fructose 6-phosphate:D-glyceraldehyde-3-phosphate glycolaldehyde (EC 2.2.1.1), no gene assigned.
- Sedoheptulose 1,7-bisphosphate ⇌ Glycerone-phosphate + D-Erythrose4-phosphate in the cytosol. Sedoheptulose 1,7-bisphosphate D-glyceraldehyde-3-phosphate-lyase (EC 4.1.2.13), no gene assigned.

Biotin metabolism
- PPi + Biotinyl-5-AMP → ATP + H+ + BIOT in the cytosol. Biotin:CoA ligase (AMP-forming) (EC 6.2.1.11, 6.3.4.9, 6.3.4.10, 6.3.4.11, 6.3.4.15), no gene assigned.
- Biotinyl-5-AMP + Apo-[carboxylase] → AMP + Holo-[carboxylase] in the cytosol. Biotinyl-5'-AMP:apo-[carboxylase] ligase (AMP-forming) (EC 6.3.4.9, 6.3.4.10, 6.3.4.11, 6.3.4.15), no gene assigned.

Nitrogen metabolism
- ADP + Carbamoylphosphate → ATP + H+ + Carbamate in the cytosol. ATP:carbamate phosphotransferase (EC 2.7.2.2), no gene assigned.

succinoglycan biosynthesis
- UDP-galactose + Undecaprenylphosphate ⇌ UMP + alpha-D-Galactosyl-diphosphoundecaprenol in the cytosol. UDP galactose:undecaprenyl-phosphate galactose phosphotransferase (EC 2.7.8.6), no gene assigned.

D-arabinose degradation II
- D-Arabinose ⇌ D-Ribulose in the cytosol. D-Arabinose ketol-isomerase (EC 5.3.1.3), no gene assigned.

L-idonate degradation
- NADH + H+ + 5-Dehydrogluconate → NAD + GLCN in the cytosol. D-Gluconate:NAD+ 5-oxidoreductase (EC 1.1.1.69), no gene assigned.
- NADPH + H+ + 5-Dehydrogluconate → NADP + GLCN in the cytosol. D-Gluconate:NADP+ 5-oxidoreductase (EC 1.1.1.69), no gene assigned.

sedoheptulose bisphosphate bypass
- ATP + Sedoheptulose7-phosphate → ADP + Sedoheptulose 1,7-bisphosphate in the cytosol. ATP:Sedoheptulose 7-phosphate 1-phosphotransferase (EC 2.7.1.11), no gene assigned.

Retinol metabolism
- NADH + H+ + Retinal → NAD + Retinol in the cytosol. Retinol:NAD+ oxidoreductase (EC 1.1.1.105, 1.1.1.1), no gene assigned.

L-lysine biosynthesis I
- Pyruvate + L-Aspartate4-semialdehyde → 2 H2O + H+ + Dihydrodipicolinate in the cytosol. L-Aspartate-4-semialdehyde hydro-lyase (adding pyruvate and (EC 4.2.1.52), no gene assigned.

Cyanoamino acid metabolism
- H2O + (R)-Amygdalin → D-Glucose + (R)-Prunasin in the cytosol. amygdalin beta-glucosidase (EC 3.2.1.117), no gene assigned.
- H2O + (R)-Prunasin → D-Glucose + Mandelonitrile in the cytosol. (R)-Prunasin beta-D-glucohydrolase (EC 3.2.1.118), no gene assigned.

glycocholate metabolism (bacteria)
- NADH + H+ + 3alpha,12alpha-Dihydroxy-7-oxo-5beta-cholanate → NAD + Cholate in the cytosol. 3alpha,7alpha,12alpha-Trihydroxy-5beta-cholanate:NAD+ (EC 1.1.1.159), no gene assigned.

methylglyoxal degradation VI
- NADH + H+ + D-Lactaldehyde → NAD + (R)-1,2-Propanediol in the cytosol. (R)-Propane-1,2-diol:NAD+ oxidoreductase (EC 1.1.1.77), no gene assigned.

superpathway of seleno-compound metabolism
- O-Acetyl-L-serine + Selenide ⇌ Acetate + H+ + Selenocysteine in the cytosol. O3-Acetyl-L-serine acetate-lyase (adding hydrogen sulfide) (EC 2.5.1.47), no gene assigned.

Selenocompound metabolism
- H2O + Selenomethionine ⇌ NH3 + 2-Oxobutyrate + Methaneselenol in the cytosol. Selenomethionine methanethiol-lyase (deaminating) (EC 4.4.1.11), no gene assigned.
- 3 NADPH + 3 H+ + Selenite → 3 H2O + 3 NADP + Selenide in the cytosol. Hydrogen selenide:NADP+ oxidoreductase (EC 1.8.1.-), no gene assigned.

lactose degradation II
- H2O + 3-Ketolactose → beta-D-Glucose + 3-Keto-beta-D-galactose in the cytosol. 3-Ketolactose galactohydrolase (EC 3.2.1.23), no gene assigned.

Tyrosine metabolism
- NADH + H+ + 3,4-Dihydroxymandelaldehyde → NAD + 3,4-Dihydroxyphenylethyleneglycol in the cytosol. 3,4-Dihydroxyphenylethyleneglycol:NAD+ oxidoreductase (EC 1.1.1.1), no gene assigned.

Phenylpropanoid biosynthesis
- H2O + beta-D-Glucosyl-2-coumarinate → D-Glucose + 2-Coumarinate in the cytosol. beta-D-Glucosyl-2-coumarinate glucohydrolase (EC 3.2.1.21), no gene assigned.

Benzoate degradation
- NADH + H+ + 2-Oxocyclohexane-1-carbonyl-CoA → NAD + 2-Hydroxycyclohexane-1-carboxyl-CoA in the cytosol. rxn03864 (EC 1.1.1.-), no gene assigned.

Biosynthesis of ansamycins
- ribose-5-phosphate + Aminofructose 6-phosphate → Sedoheptulose7-phosphate + Iminoerythrose 4-phosphate in the cytosol. sedoheptulose-7-phosphate:D-glyceraldehyde-3-phosphate (EC 2.2.1.1), no gene assigned.

Naphthalene degradation
- NADH + H+ + 1-Naphthaldehyde → NAD + 1-Naphthalenemethanol in the cytosol. alcohol:NAD+ oxidoreductase (EC 1.1.1.1), no gene assigned.
- NADH + H+ + 2-Naphthaldehyde → NAD + (2-Naphthyl)methanol in the cytosol. alcohol:NAD+ oxidoreductase (EC 1.1.1.1), no gene assigned.

Metabolism of xenobiotics by cytochrome P450
- NADP + 1,2-Dihydronaphthalene-1,2-diol → NADPH + H+ + 1,2-Naphthalenediol in the cytosol. 1,2-Dihydronaphthalene-1,2-diol dehydrogenase (EC 1.3.1.20), no gene assigned.

long-chain fatty acid activation
- ATP + CoA + H+ + Myristic acid → PPi + AMP + Myristoyl-CoA in the cytosol. fatty-acid--CoA ligase (tetradecanoate) (EC 6.2.1.3), no gene assigned.

Fatty Acid Degradation
- NADH + H+ + RCHO → NAD + 1-Alcohol in the cytosol. primary_alcohol:NAD+ oxidoreductase (EC 1.1.1.1, 1.1.1.71), no gene assigned.
- NAD + Reduced rubredoxin ⇌ NADH + H+ + Oxidized rubredoxin in the cytosol. Rubredoxin:NAD+ oxidoreductase (EC 1.18.1.1, 1.18.1.4), no gene assigned.

N-Glycan biosynthesis
- GDP-mannose + Dolichyl phosphate ⇌ GDP + Dolichyl phosphate D-mannose in the cytosol. GDPmannose:dolichyl-phosphate O-beta-D-mannosyltransferase (EC 2.4.1.83), no gene assigned.

S-adenosyl-L-methionine cycle I
- S-Ribosylhomocysteine → Homocysteine + 4-5-dihydroxy-2-3-pentanedione in the cytosol. S-(5-deoxy-D-ribos-5-yl)-L-homocysteine homocysteine-lyase (EC 4.4.1.21), no gene assigned.

Ether lipid metabolism
- Acyl-CoA + 1-Alkyl-sn-glycero-3-phosphate → CoA + 2-Acyl-1-alkyl-sn-glycero-3-phosphate in the cytosol. Acetyl-CoA:1-alkyl-sn-glycero-3-phosphate 2-O-acetyltransferase (EC 2.3.1.51), no gene assigned.

Glycosphingolipid biosynthesis - ganglio series
- H2O + GM2 → N-Acetyl-D-chondrosamine + GM3 in the cytosol. N-Acetyl-D-galactosaminyl-(N-acetylneuraminyl)-D-galactosyl-D- (EC 3.2.1.52), no gene assigned.

UREA CYCLE
- 2 ATP + NH3 + H2CO3 → 2 ADP + Phosphate + H+ + Carbamoylphosphate in the cytosol. rxn07456 (EC 6.3.5.5), no gene assigned.

Ascorbate and aldarate metabolism
- H2O + L-Galactose 1-phosphate → Phosphate + H+ + L-Galactose in the cytosol. rxn07489 (EC 3.1.3.-), no gene assigned.

Biosynthesis of unsaturated fatty acids
- NADPH + H+ + 3-Oxostearoyl-CoA → NADP + 3-Hydroxystearoyl-CoA in the cytosol. rxn07573 (EC 1.1.1.-), no gene assigned.

superpathway of branched chain amino acid biosynthesis
- NADPH + H+ + 2-Aceto-2-hydroxybutanoate → NADP + 2,3-Dihydroxy-3-methylvalerate in the cytosol. ketol-acid reductoisomerase (2-Acetolactate) (EC 1.1.1.86), no gene assigned.

Xylene degradation
- NAD + CoA + Propanal → NADH + H+ + Propionyl-CoA in the cytosol. methylmalonate-semialdehyde dehydrogenase (propanol) (EC 1.2.1.27), no gene assigned.

superpathway of phospholipid biosynthesis I (bacteria)
- Glycerol-3-phosphate + strcoa → CoA + 1-octadecanoyl-sn-glycerol 3-phosphate in the cytosol. stearoyl-glycerol-3-phosphate O-acyltransferase (EC 2.3.1.15), no gene assigned.

Chloroalkane and chloroalkene degradation
- NAD + trans-3-Chloro-2-propene-1-ol ⇌ NADH + H+ + 3-Chloroallyl aldehyde in the cytosol. trans-3-Chloro-2-propene-1-ol:NAD+ oxidoreductase (EC 1.1.1.1), no gene assigned.
- NAD + cis-3-Chloro-2-propene-1-ol ⇌ NADH + H+ + cis-3-Chloroallyl aldehyde in the cytosol. cis-3-Chloro-2-propene-1-ol:NAD+ oxidoreductase (EC 1.1.1.1), no gene assigned.

ATP biosynthesis
- ADP [cytosol] + Phosphate [cytosol] + 4 H+ [extracellularC] → H2O [cytosol] + ATP [cytosol] + 3 H+ [cytosol]. ATP synthase (four protons for one ATP) (periplasm) (EC 3.6.3.14, 7.1.2.2), no gene assigned.

L-leucine degradation I
- ADP + Phosphate + Isovaleryl-CoA → ATP + CoA + Isovaleric acid in the cytosol. 4-Methyl-2-oxopentanoate:NAD+ oxidoreductase (EC 1.2.1.25), no gene assigned.